Sulfur metabolism - Pediococcus damnosus
KEGG pathway pdm00920
Organism: Pediococcus damnosus (Prokaryotes > Bacteria > Bacilli > Pediococcus)
Genes are placed on KEGG's reference pathway by orthology. The organism may not use every step.
Only part of this genome's gene assignments is listed here.
Class: Metabolism > Energy metabolism

Sulfur is an essential element for life and the metabolism of organic sulfur compounds plays an important role in the global sulfur cycle. Sulfur occurs in various oxidation states ranging from +6 in sulfate to -2 in sulfide (H2S). Sulfate reduction can occur in both an energy consuming assimilatory pathway and an energy producing dissimilatory pathway. The assimilatory pathway, which is found in a wide range of organisms, produces reduced sulfur compounds for the biosynthesis of S-containing amino acids and does not lead to direct excretion of sulfide. In the dissimilatory pathway, which is restricted to obligatory anaerobic bacterial and archaeal lineages, sulfate (or sulfur) is the terminal electron acceptor of the respiratory chain producing large quantities of inorganic sulfide. Both pathways start from the activation of sulfate by reaction with ATP to form adenylyl sulfate (APS). In the assimilatory pathway APS is converted to 3'-phosphoadenylyl sulfate (PAPS) and then reduced to sulfite, and sulfite is further reduced to sulfide by the assimilatory sulfite reductase. In the dissimilatory pathway APS is directly reduced to sulfite, and sulfite is further reduced to sulfide by the dissimilatory sulfite reductase. The capacity for oxidation of sulfur is quite widespread among bacteria and archaea, comprising phototrophs and chemolithoautotrophs. The SOX (sulfur-oxidation) system is a well-known sulfur oxidation pathway and is found in both photosynthetic and non-photosynthetic sulfur-oxidizing bacteria. Green sulfur bacteria and purple sulfur bacteria carry out anoxygenic photosynthesis with reduced sulfur compounds such as sulfide and elemental sulfur, as well as thiosulfate (in some species with the SOX system), as the electron donor for photoautotrophic growth. In some chemolithoautotrophic sulfur oxidizers (such as Thiobacillus denitrificans), it has been suggested that dissimilatory sulfur reduction enzymes operate in the reverse direction, forming a sulfur oxidation pathway from sulfite to APS and then to sulfate.

Reactions:
- 3'-Phosphoadenylyl sulfate => Adenylyl sulfate. 3'-Phosphoadenylyl sulfate + H2O <=> Adenylyl sulfate + Orthophosphate (R00508, EC 3.1.3.7). Catalysed by bifunctional oligoribonuclease and PAP phosphatase NrnA: ADU72_0373, ADU72_1801.
